Shoot (tiller) formation and regulation of tiller angle

Organism: Humulus lupulus
Source: Plant Reactome R-HLH-9924451; GO: gravitropism (GO:0009630)

Inferred computationally, by protein orthology, from the curated rice pathway; names of forms and residue numbers follow that pathway's proteins.

Parent pathway: Shoot gravitropism: development, growth, and architecture of shoot in response to gravity

Steps:

(1) transcription of OsG1
Outputs: HUMLU_hap_007395F.g4.t1
Location: nucleoplasm

Participating genes (1): HUMLU_hap_007395F.g4.t1